MapMan bin: Chromatin organisation > chromatin remodeling complexes > SWR1 complex > SWC2 component
Species: Arabidopsis thaliana
Database: MapMan bin assignment (Mercator4 X4, Ensembl Plants 39)
Identifier: 12.4.4.1
Parent bin: Chromatin organisation > chromatin remodeling complexes > SWR1 complex

Genes assigned to this bin (1):
- SWC2 (DNA binding protein SWC2)
